KBase model GCF_001686985.1: Lysine degradation
Organism: Mesorhizobium amorphae CCNWGS0123
3 reactions and 4 genes.
The model file names no subsystems; reactions are grouped by the subsystem or pathway that their identifiers have in BiGG, VMH, KEGG or MetaCyc, so a group may be only a fragment of its pathway.

1. 6-Amino-2-oxohexanoate cyclation
   2-Oxo-6-aminocaproate -> H2O + H+ + delta1-Piperideine-2-carboxylate  (cytosol)

2. L-Lysine 2,3-aminomutase, EC 5.4.3.2
   L-Lysine <-> L-beta-Lysine  (cytosol)
   Genes: A6B35_RS14195

3. Butanoyl-CoA:(acceptor) 2,3-oxidoreductase, EC 1.3.1.44, 1.3.8.1
   NADH + H+ + Crotonyl-CoA -> NAD + Butyryl-CoA  (cytosol)
   Genes: A6B35_RS07910 and A6B35_RS06115 and A6B35_RS33745